Organism: Rattus norvegicus (translated from human by orthology)
Evidence: text mining, prediction, high-throughput screens or automatic expansion of pathway diagrams; not curated as such by hand

Text-mined or predicted regulation:
- Transcription factors without a cited paper, each regulates transcription of [this gene product]: A0A8I5ZMQ8, Egr1, Ets1, Fos, Foxa1, Gata2, Gata3, Hnf4a, Mitf, Tfap2c, Zfp263 [PAZAR, DoRothEA confidence D]; Atf4, Hinfp, Irf9, Klf1 [ReMap, DoRothEA confidence D]; Esr1 [ENCODE-proximal, PAZAR, DoRothEA confidence D]; Tp53 [PAZAR, ReMap, DoRothEA confidence B]

Target: Pgpep1
Identifier: Q76IC5
Protein name: Pyroglutamyl-peptidase 1